Non-phosphorylated Entner-Doudoroff pathway in Caldinitratiruptor microaerophilus JCM 16183

Genome GCF_025999835.1 (Clostridia); 7 of 11 orthologous groups present.

- Gdh, Glucose 1-dehydrogenase (COG1063; EC 1.1.1.47): caldi_RS03190 (WP_264843670.1, 353 aa), caldi_RS04410 (WP_264843896.1, 345 aa), caldi_RS04570 (WP_264843924.1, 358 aa), caldi_RS05985 (WP_264844195.1, 337 aa), caldi_RS06120 (WP_264844222.1, 345 aa), caldi_RS06200 (WP_264844238.1, 342 aa)
  (1) D-glucose + NADP(+) = D-glucono-1,5-lactone + NADPH + H(+). (2) D-glucose + NAD(+) = D-glucono-1,5-lactone + NADH + H(+)
- GntF, Gluconate kinase (COG1070; EC 2.7.1.12): caldi_RS01170 (WP_264843252.1, 509 aa), caldi_RS06125 (WP_264844223.1, 498 aa), caldi_RS07295 (WP_264844439.1, 493 aa), caldi_RS15555 (WP_264842665.1, 539 aa)
  D-gluconate + ATP = 6-phospho-D-gluconate + ADP + H(+)
- Gad, Gluconate dehydratase (COG4948; EC 4.2.1.39): caldi_RS01145 (WP_264843247.1, 382 aa), caldi_RS03090 (WP_264843651.1, 371 aa), caldi_RS05980 (WP_264844194.1, 371 aa)
  D-gluconate = 2-dehydro-3-deoxy-D-gluconate + H2O
- CutA, Glyceraldehyde dehydrogenase large chain (COG1529; EC 1.2.99.8): caldi_RS02820 (WP_264843600.1, 782 aa), caldi_RS07920 (WP_264844560.1, 788 aa), caldi_RS09230 (WP_264841486.1, 792 aa)
  D-glyceraldehyde + A + H2O = (R)-glycerate + AH2 + H(+)
- CutB, Glyceraldehyde dehydrogenase medium chain (COG1319; EC 1.2.99.8): caldi_RS02830 (WP_264843602.1, 290 aa), caldi_RS07925 (WP_264844561.1, 289 aa), caldi_RS09240 (WP_264841488.1, 293 aa)
  D-glyceraldehyde + A + H2O = (R)-glycerate + AH2 + H(+)
- CutC, Glyceraldehyde dehydrogenase small chain (COG2080; EC 1.2.99.8): caldi_RS02825 (WP_264843601.1, 167 aa), caldi_RS07915 (WP_264844559.1, 159 aa), caldi_RS09235 (WP_264841487.1, 163 aa)
  D-glyceraldehyde + A + H2O = (R)-glycerate + AH2 + H(+)
- GarK, Glycerate 2-kinase (COG1929; EC 2.7.1.165): caldi_RS01310 (WP_264843281.1, 393 aa)
  (R)-glycerate + ATP = (2R)-2-phosphoglycerate + ADP + H(+)
Not found in this genome: Gld (COG2303), Gnl (COG3386), GntK (COG3265), GckA (COG2379)
